IL9 signaling
Rattus norvegicus pathway, WikiPathways WP22
This pathway was inferred from Homo sapiens pathway WP22.gpml (WP22_r142069) with a 100.0% conversion rate.
Classified as: interleukin-9 signaling pathway; Interleukin mediated signaling pathway

IL-9 is a multifunctional cytokine, belonging to a family of cytokines. IL-9 was initially reported as a T cell growth factor in mice. It is now known to target multiple cell types. It plays an important role in the expansion and recruitment of mast cells in response to intestinal nematode infection or during autoimmune encephalomyelitis. It is also known to act on various cell types known to be involved in asthma including T cells, B cells, mast cells, eosinophils, neutrophils, and epithelial cells. IL-9 can promote the expression of TGF-beta in lipopolysaccharide-induced monocytes and macrophages. IL-9 is also known to play important roles in conditions including airway inflammation, EAE and parasitic infections. Mitogen-activated protein kinase pathway is activated transiently by IL-9, which in turn leads to the growth stimulation of hematopoietic cell lines. IL-9 signals through the heterodimeric receptor composed of a specific chain (IL-9R) and a gamma chain (IL2RG), which is shared between IL-2, IL-4, IL-7, IL15 and IL-21. The IL-9R and IL-2RG associates with JAK1 and JAK3 respectively. Receptor engagement results in JAK1- JAK3 cross phosphorylation and activation of the JAK proteins which leads to the activation of Signal transducer and activator of transcription (STAT-1, STAT-3 and STAT-5) and Insulin receptor substrate 1 and 2 (IRS1 and IRS2)/PI3K cascades. IL-9 stimulation also results in the activation of MEK/ERK signaling cascade.

Please access this pathway at NetSlim database.

If you use this pathway, please cite following paper:
Kandasamy, K., Mohan, S. S., Raju, R., Keerthikumar, S., Kumar, G. S. S., Venugopal, A. K., Telikicherla, D., Navarro, J. D., Mathivanan, S., Pecquet, C., Gollapudi, S. K., Tattikota, S. G., Mohan, S., Padhukasahasram, H., Subbannayya, Y., Goel, R., Jacob, H. K. C., Zhong, J., Sekhar, R., Nanjappa, V., Balakrishnan, L., Subbaiah, R., Ramachandra, Y. L., Rahiman, B. A., Prasad, T. S. K., Lin, J., Houtman, J. C. D., Desiderio, S., Renauld, J., Constantinescu, S. N., Ohara, O., Hirano, T., Kubo, M., Singh, S., Khatri, P., Draghici, S., Bader, G. D., Sander, C., Leonard, W. J. and Pandey, A. (2010). NetPath: A public resource of curated signal transduction pathways.  Genome Biology . 11:R3.

Steps of the pathway (the order is not curated; it follows the arrows of the diagram):
1. Il9r {P} -> Jak1
2. Jak1 -> Jak1
3. Jak1 -> Cdk9
4. Cdk9 -> Grb2
5. Stat4 {P} -> Stat4
6. Stat4 -> Stat4 {P} (dashed line)
7. Stat3 {P} -> Stat3 {P} (dashed line)
8. Il2rg -> Jak3
9. Jak3 -> Jak3
10. Map2k2 -> Mapk1 {P} (dashed line)
11. Stat5b -> Stat5b {P} (dashed line)

Gene products (17): Stat4, Stat5b, MAPK3, Grb2, Stat3, Pik3r2, Stat5a, Cdk9, Mapk1, Il9, Jak3, Il2rg, Map2k2, Pik3r1, Jak1, Il9r, Map2k1

Diagram labels: LEGEND; mRNA; Protein; Enzyme complex; Protein-protein interaction; Leads to through unknown mechanism; Positive regulation of gene expression; Negative regulation of gene expression; Auto catalysis; Acetylation; Deacetylation; Phosphorylation; Dephosphorylation; Sumoylation; Desumoylation; Ubiquitination; Deubiquitination; Methylation; Demethylation; Palmitoylation; Proteolytic cleavage; Inhibition; Transport; Induced catalysis; Translocation; Plasma membrane; Cytoplasm; Extracellular; Endosome; Endoplasmic reticulum; Golgi apparatus; Mitochondrion; Nucleus
References:
- Kandasamy K et al. (2010) NetPath: a public resource of curated signal transduction pathways. Genome Biol. PMID 20067622